# Protein homeostasis > ubiquitin-proteasome system > ubiquitin-fold protein conjugation > HUB conjugation

Organism: Arabidopsis thaliana
Source: MapMan bin assignment (PLAZA 5.0)

Protein homeostasis > ubiquitin-proteasome system > ubiquitin-fold protein conjugation > HUB conjugation > ubiquitin-fold protein (HUB) (2):
- AT3G45180 (Ubiquitin-like superfamily protein)
- UBL5 (ubiquitin-like protein 5)

Identifier: 19.2.2.4
Parent bin: Protein homeostasis > ubiquitin-proteasome system > ubiquitin-fold protein conjugation
Child terms with annotated genes: Protein homeostasis > ubiquitin-proteasome system > ubiquitin-fold protein conjugation > HUB conjugation > ubiquitin-fold protein (HUB) (2)
